Fatty acid beta-oxidation in Azohydromonas caseinilytica

Class: Lipid metabolism. Proteins placed by automatic annotation (unreviewed entries).

Member: 3-hydroxyacyl-CoA dehydrogenase (EC 1.1.1.35). Genes: HHL10_28330 (A0A848FHV0)
  a (3S)-3-hydroxyacyl-CoA + NAD(+) = a 3-oxoacyl-CoA + NADH + H(+) [RHEA:22432]
Other members. Genes: HHL10_15470 (A0A848FEQ6)
